Organism: Halohasta litchfieldiae tADL, genome GCF_002788215.1 (Euryarchaeota); 15 of 21 orthologous groups of one pathway present.

- RpsB, Ribosomal protein S2 (COG0052): HALTADL_RS13610 (WP_089672662.1, 259 aa)
- RpsC, Ribosomal protein S3 (COG0092): HALTADL_RS16580 (WP_089673490.1, 313 aa)
- RpsD, Ribosomal protein S4 or related protein (COG0522): HALTADL_RS13560 (WP_089672653.1, 175 aa)
- RpsE, Ribosomal protein S5 (COG0098): HALTADL_RS16510 (WP_089673504.1, 214 aa)
- RpsG, Ribosomal protein S7 (COG0049): HALTADL_RS03050 (WP_089672528.1, 237 aa)
- RpsH, Ribosomal protein S8 (COG0096): HALTADL_RS16535 (WP_089673499.1, 130 aa)
- RpsI, Ribosomal protein S9 (COG0103): HALTADL_RS13590 (WP_089672658.1, 132 aa)
- RpsJ, Ribosomal protein S10 (COG0051): HALTADL_RS03200 (WP_089673654.1, 102 aa), HALTADL_RS15940 (WP_089671332.1, 109 aa)
- RpsK, Ribosomal protein S11 (COG0100): HALTADL_RS13565 (WP_089672654.1, 129 aa)
- RpsL, Ribosomal protein S12 (COG0048): HALTADL_RS03045 (WP_089672529.1, 142 aa)
- RpsM, Ribosomal protein S13 (COG0099): HALTADL_RS13555 (WP_089672652.1, 178 aa)
- RpsN, Ribosomal protein S14 (COG0199): HALTADL_RS16540 (WP_089673498.1, 58 aa)
- RpsO, Ribosomal protein S15P/S13E (COG0184): HALTADL_RS15400 (WP_089671432.1, 154 aa)
- RpsQ, Ribosomal protein S17 (COG0186): HALTADL_RS16565 (WP_089673493.1, 114 aa)
- RpsS, Ribosomal protein S19 (COG0185): HALTADL_RS16590 (WP_089673488.1, 141 aa)
Not found in this genome: RpsA (COG0539), RpsF (COG0360), RpsP (COG0228), RpsR (COG0238), RpsT (COG0268), RpsU (COG0828)

Pathway or system: Ribosome 30S subunit.
